Galactose metabolism in Paenibacillus phyllosphaerae

Class: Carbohydrate metabolism. Proteins placed by automatic annotation (unreviewed entries).

Member: galactokinase (EC 2.7.1.6). Genes: galK (FHS18_000553, A0A7W5ATK0)
  alpha-D-galactose + ATP = alpha-D-galactose 1-phosphate + ADP + H(+) [RHEA:13553]
Member: UDP-glucose--hexose-1-phosphate uridylyltransferase (EC 2.7.7.12). Genes: galT (FHS18_000551, A0A7W5FKY0)
  alpha-D-galactose 1-phosphate + UDP-alpha-D-glucose = alpha-D-glucose 1-phosphate + UDP-alpha-D-galactose [RHEA:13989]
Member: UDP-glucose 4-epimerase (EC 5.1.3.2). Genes: FHS18_000552 (A0A7W5FKZ9)
  UDP-alpha-D-glucose = UDP-alpha-D-galactose [RHEA:22168]
